UDP-N-acetyl-alpha-D-glucosamine biosynthesis in Hyphomonas johnsonii MHS-2

Class: Nucleotide-sugar biosynthesis. Proteins placed by automatic annotation (unreviewed entries).

Sub-pathway: UDP-N-acetyl-alpha-D-glucosamine from N-acetyl-alpha-D-glucosamine 1-phosphate
Step 1 of 1: UDP-N-acetylglucosamine diphosphorylase (EC 2.7.7.23); glucosamine-1-phosphate N-acetyltransferase (EC 2.3.1.157). Genes: glmU (HJO_02325, A0A059FUQ8)
  N-acetyl-alpha-D-glucosamine 1-phosphate + UTP + H(+) = UDP-N-acetyl-alpha-D-glucosamine + diphosphate [RHEA:13509]
  alpha-D-glucosamine 1-phosphate + acetyl-CoA = N-acetyl-alpha-D-glucosamine 1-phosphate + CoA + H(+) [RHEA:13725]
